Herpes simplex virus 1 infection - Strigops habroptila (Kakapo)
KEGG pathway shab05168
Organism: Strigops habroptila (Kakapo) (Eukaryotes > Animals > Birds > Psittaciformes)
Genes are placed on KEGG's reference pathway by orthology. The organism may not use every step.
Class: Human Diseases > Infectious disease: viral

Interactions and regulation (reference wiring, genes placed by orthology):
  TRAF2/TRAF5 acts indirectly on CHUK/IKBKB (phosphorylation).
  CHUK/IKBKB phosphorylates NFKBIA.
  ITGB3 activates SRC.
  SRC activates SYK.
  SYK activates CARD9.
  TLR2/115610981 [TLR2] activates MYD88.
  MYD88 activates the complex of IRAK4 + TRAF6.
  The complex of IRAK4 + TRAF6 activates CHUK and the complex of TAB1/TAB2 + MAP3K7.
  The complex of TAB1/TAB2 + MAP3K7 activates CHUK/IKBKB.
  CHUK activates IRF7.
  IRF7 induces expression of IFNK/115619639 [IFNA] and 115619468 [IFNB] group (115619468 [IFNB], 115619469 [IFNB], 115619470 [IFNB], 115619471 [IFNB]).
  NFKB1/RELA induces expression of 115603869 [BIRC2_3], NFKB1 and RELA.
  C3 binds C5 and CFP.
  TLR3 activates TICAM1.
  TICAM1 activates the complex of IRAK4 + TRAF6.
  NFKB1/RELA induces expression of 115618514 [IL1B], 115603142 [CCL5], IL6 and IL12A/IL12B/115603582 [IL12B].
  RIGI activates MAVS.
  MAVS activates the complex of IRAK4 + TRAF6 and TRAF3.
  TRAF3 activates the complex of IKBKE + TBK1.
  The complex of IKBKE + TBK1 activates IRF7 by phosphorylation.
  IFIH1 activates MAVS.
  CGAS activates Cyclic GMP-AMP.
  Cyclic GMP-AMP activates STING1.
  STING1 binds TBK1.
  TBK1 activates IRF7.
  EIF2AK2 phosphorylates EIF2S1.
  PPP1CA/PPP1CB/PPP1CC inhibits EIF2S1 by dephosphorylation.
  2-5A activates RNASEL.
  IFNK group (IFNK, 115619639 [IFNA], 115619468 [IFNB], 115619469 [IFNB], 115619470 [IFNB], 115619471 [IFNB]) activates IFNAR1/IFNAR2.
  IFNAR1/IFNAR2 binds JAK1/TYK2.
  JAK1/TYK2 activates STAT1/STAT2 by phosphorylation.
  STAT1/STAT2 induces expression of EIF2AK2.
  IFNG activates IFNGR1/IFNGR2.
  IFNGR1/IFNGR2 binds JAK1/JAK2.
  JAK1/JAK2 activates STAT1 by phosphorylation.
  STAT1 induces expression of EIF2AK2.
  SOCS3 inhibits JAK1/TYK2.
  TAP1/TAP2 binds the complex of PDIA3 + CALR/CALR3.
  The complex of PDIA3 + CALR/CALR3 binds 115603445 [MHC1]/115603461 [MHC1].
  115603445 [MHC1]/115603461 [MHC1] binds B2M.
  CD74 binds 115618838 [MHC2]/115618851 [MHC2]/115618852 [MHC2].
  SRPK1 activates SRSF1 group (SRSF1, SRSF2, SRSF3, SRSF5, SRSF6, SRSF4, SRSF7, 115606840 [SRSF4_5_6], 115609933 [SRSF7]) by phosphorylation.
  SRSF1 group has lost its interaction with NXF1.
  PIK3CA group (PIK3CA, PIK3CB, PIK3CD, PIK3R2, PIK3R1, 115611400 [PIK3R1_2_3]) activates Phosphatidylinositol-3,4,5-trisphosphate.
  Phosphatidylinositol-3,4,5-trisphosphate activates AKT2/AKT1/AKT3.
  AKT2/AKT1/AKT3 inhibits the complex of TSC1 + TSC2.
  The complex of TSC1 + TSC2 inhibits RHEB.
  RHEB activates MTOR.
  MTOR inhibits EIF4EBP1.
  FASLG activates FAS.
  FAS activates FADD.
  FADD activates 115607876 [CASP8]/115608040 [CASP8].
  115607876 [CASP8]/115608040 [CASP8] activates CASP3 and BID.
  BID activates BAX and BAK1.
  BAX activates 115607984 [CYC].
  115607984 [CYC] activates CASP9.
  CASP9 activates CASP3.
  BAK1 activates 115607984 [CYC].
  TNFRSF1A indirectly activates TRADD/115618941 [TRADD].
  TRADD/115618941 [TRADD] activates FADD.
  BAD inhibits BCL2 and BCL2L1.
  BCL2 inhibits BAK1.
  APAF1 activates CASP9.

Genes:
  PIK3CA (115611164): phosphatidylinositol 4,5-bisphosphate 3-kinase catalytic subunit alpha isoform isoform X1 [K00922; EC 2.7.1.153]
  PIK3CB (115611766): phosphatidylinositol 4,5-bisphosphate 3-kinase catalytic subunit beta isoform isoform X1 [K00922; EC 2.7.1.153]
  PIK3CD (115617305): phosphatidylinositol 4,5-bisphosphate 3-kinase catalytic subunit delta isoform [K00922; EC 2.7.1.153]
  RNASEL (115611871): 2-5A-dependent ribonuclease isoform X1 [K01165]
  APAF1 (115605784): apoptotic protease-activating factor 1 [K02084]
  BAD (115603521): bcl2-associated agonist of cell death [K02158]
  BAX (115602910): apoptosis regulator BAX [K02159]
  BCL2 (115615414): apoptosis regulator Bcl-2 [K02161]
  CASP3 (115610967): caspase-3 [K02187; EC 3.4.22.56]
  DAXX (115603449): death-associated protein 6 [K02308]
  FADD (115607147): FAS-associated death domain protein [K02373]
  NFKB1 (115610509): nuclear factor NF-kappa-B p105 subunit isoform X1 [K02580]
  115611400: phosphatidylinositol 3-kinase regulatory subunit gamma isoform X1 [K02649]
  PIK3R2 (115618216): phosphatidylinositol 3-kinase regulatory subunit beta [K02649]
  PIK3R1 (115619483): phosphatidylinositol 3-kinase regulatory subunit alpha isoform X1 [K02649]
  TNFRSF1A (115601685): tumor necrosis factor receptor superfamily member 1A isoform X1 [K03158]
  115618941: tumor necrosis factor receptor type 1-associated DEATH domain protein-like [K03171]
  TRADD (115619674): tumor necrosis factor receptor type 1-associated DEATH domain protein isoform X1 [K03171]
  TRAF2 (115616900): TNF receptor-associated factor 2 isoform X1 [K03173; EC 2.3.2.27]
  TRAF3 (115606790): TNF receptor-associated factor 3 isoform X1 [K03174]
  TRAF6 (115606662): TNF receptor-associated factor 6 [K03175; EC 2.3.2.27]
  EIF2S1 (115606298): eukaryotic translation initiation factor 2 subunit 1 [K03237]
  EIF2B1 (115614946): translation initiation factor eIF-2B subunit alpha [K03239]
  EIF2B5 (115612158): translation initiation factor eIF-2B subunit epsilon [K03240]
  EIF2B3 (115611503): translation initiation factor eIF-2B subunit gamma isoform X1 [K03241]
  EIF2B4 (115609792): translation initiation factor eIF-2B subunit delta isoform X1 [K03680]
  EIF2B2 (115606007): translation initiation factor eIF-2B subunit beta [K03754]
  C3 (115602826): complement C3 isoform X1 [K03990]
  C5 (115616988): complement C5 [K03994]
  FASLG (115612049): tumor necrosis factor ligand superfamily member 6 [K04389]
  FAS (115608918): tumor necrosis factor receptor superfamily member 6 [K04390]
  115607876: caspase-8-like [K04398; EC 3.4.22.61]
  115608040: caspase-8-like isoform X1 [K04398; EC 3.4.22.61]
  CASP9 (115617332): caspase-9 [K04399; EC 3.4.22.62]
  TAB1 (115605620): TGF-beta-activated kinase 1 and MAP3K7-binding protein 1 [K04403]
  TAB2 (115614010): TGF-beta-activated kinase 1 and MAP3K7-binding protein 2 isoform X1 [K04404]
  MAP3K7 (115609308): mitogen-activated protein kinase kinase kinase 7 isoform X1 [K04427; EC 2.7.11.25]
  JAK2 (115601317): tyrosine-protein kinase JAK2 isoform X1 [K04447; EC 2.7.10.2]
  TP53 (115602932): cellular tumor antigen p53 isoform X1 [K04451]
  AKT2 (115603334): RAC-beta serine/threonine-protein kinase isoform X1 [K04456; EC 2.7.11.1]
  AKT1 (115606664): RAC-alpha serine/threonine-protein kinase [K04456; EC 2.7.11.1]
  AKT3 (115613872): RAC-gamma serine/threonine-protein kinase isoform X1 [K04456; EC 2.7.11.1]
  CHUK (115609102): inhibitor of nuclear factor kappa-B kinase subunit alpha [K04467; EC 2.7.11.10]
  115618514: interleukin-1 beta-like isoform X1 [K04519]
  BCL2L1 (115615214): bcl-2-like protein 1 [K04570]
  IFNG (115605193): interferon gamma [K04687]
  SOCS3 (115616572): suppressor of cytokine signaling 3 [K04696]
  BID (115605319): BH3-interacting domain death agonist [K04726]
  MYD88 (115609931): myeloid differentiation primary response protein MyD88 [K04729]
  IRAK4 (115605130): interleukin-1 receptor-associated kinase 4 isoform X1 [K04733; EC 2.7.11.1]
  NFKBIA (115607032): NF-kappa-B inhibitor alpha [K04734]
  RELA (115603474): LOW QUALITY PROTEIN: transcription factor p65 [K04735]
  IFNAR1 (115604031): LOW QUALITY PROTEIN: interferon alpha/beta receptor 1 [K05130]
  IFNAR2 (115603846): interferon alpha/beta receptor 2 [K05131]
  IFNGR1 (115609451): interferon gamma receptor 1 isoform X1 [K05132]
  IFNGR2 (115601539): interferon gamma receptor 2 [K05133]
  TLR3 (115610386): toll-like receptor 3 isoform X1 [K05401]
  IL6 (115607542): interleukin-6 [K05405]
  IL12A (115612199): interleukin-12 subunit alpha [K05406]
  TBK1 (115605208): serine/threonine-protein kinase TBK1 isoform X1 [K05410; EC 2.7.11.10]
  IFNK (115600831): LOW QUALITY PROTEIN: interferon kappa [K05414]
  115619639: interferon alpha-2-like [K05414]
  115619468: interferon-like [K05415]
  115619469: interferon-like [K05415]
  115619470: interferon-like [K05415]
  115619471: interferon-like [K05415]
  115603582: interleukin 12B [K05425]
  IL12B (115615709): interleukin-12 subunit beta isoform X1 [K05425]
  TAP1 (115603459): antigen peptide transporter 1 [K05653; EC 7.4.2.14]
  TAP2 (115603463): antigen peptide transporter 2 [K05654; EC 7.4.2.14]
  SRC (115615139): proto-oncogene tyrosine-protein kinase Src isoform X1 [K05704; EC 2.7.10.2]
  TICAM1 (115618270): TIR domain-containing adapter molecule 1 [K05842]
  SYK (115600828): tyrosine-protein kinase SYK isoform X1 [K05855; EC 2.7.10.2]
  115616340: poliovirus receptor-related protein 1 [K06081]
  PPP1CA (115607027): serine/threonine-protein phosphatase PP1-alpha catalytic subunit [K06269; EC 3.1.3.16]
  PPP1CB (115613414): serine/threonine-protein phosphatase PP1-beta catalytic subunit [K06269; EC 3.1.3.16]
  PPP1CC (115614242): serine/threonine-protein phosphatase PP1-gamma catalytic subunit isoform X1 [K06269; EC 3.1.3.16]
  ITGB3 (115617744): integrin beta-3 isoform X1 [K06493]
  CD74 (115615445): CD74 antigen [K06505]
  115603445: class I histocompatibility antigen, F10 alpha chain-like [K06751]
  115603461: class I histocompatibility antigen, F10 alpha chain-like [K06751]
  115618838: class II histocompatibility antigen, M beta 1 chain-like [K06752]
  115618851: class II histocompatibility antigen, B-L beta chain-like [K06752]
  115618852: HLA class II histocompatibility antigen, DR alpha chain-like [K06752]
  MTOR (115617569): serine/threonine-protein kinase mTOR isoform X1 [K07203; EC 2.7.11.1]
  EIF4EBP1 (115618429): eukaryotic translation initiation factor 4E-binding protein 1 isoform X1 [K07205]
  TSC1 (115616933): tuberous sclerosis 1 [K07206]
  TSC2 (115607606): tuberous sclerosis 2 [K07207]
  RHEB (115619572): Ras homolog enriched in brain [K07208]
  IKBKB (115618527): inhibitor of nuclear factor kappa-B kinase subunit beta [K07209; EC 2.7.11.10]
  IKBKE (115602454): inhibitor of nuclear factor kappa-B kinase subunit epsilon isoform X1 [K07211; EC 2.7.11.10]
  PTPN11 (115614193): tyrosine-protein phosphatase non-receptor type 11 [K07293; EC 3.1.3.48]
  115617351: tyrosine-protein phosphatase non-receptor type 11 [K07293; EC 3.1.3.48]
  B2M (115612891): beta-2-microglobulin [K08055]
  PDIA3 (115612924): protein disulfide-isomerase A3 [K08056; EC 5.3.4.1]
  CALR (115603437): calreticulin [K08057]
  CALR3 (115618102): calreticulin [K08057]
  115607984: cytochrome c [K08738]
  POU2F1 (115601578): POU domain, class 2, transcription factor 1 isoform X1 [K09364]
  POU2F3 (115616291): POU domain, class 2, transcription factor 3 [K09364]
  IRF7 (115607732): interferon regulatory factor 7 [K09447]
  TRAF5 (115614013): TNF receptor-associated factor 5 [K09849]
  115613245: protein PML-like isoform X1 [K10054; EC 2.3.2.-]
  TLR2 (115610854): toll-like receptor 2 [K10159]
  115610981: toll-like receptor 2 type-2 isoform X1 [K10159]
  JAK1 (115611271): tyrosine-protein kinase JAK1 isoform X1 [K11217; EC 2.7.10.2]
  TYK2 (115603418): non-receptor tyrosine-protein kinase TYK2 isoform X1 [K11219; EC 2.7.10.2]
  STAT1 (115608872): signal transducer and activator of transcription 1-alpha/beta isoform X1 [K11220]
  STAT2 (115618700): LOW QUALITY PROTEIN: signal transducer and activator of transcription 2 [K11221]
  115603142: C-C motif chemokine 5-like [K12499]
  RIGI (115619851): probable ATP-dependent RNA helicase DDX58 [K12646; EC 5.6.2.6]
  IFIH1 (115608507): interferon-induced helicase C domain-containing protein 1 isoform X1 [K12647; EC 5.6.2.6]
  MAVS (115610309): mitochondrial antiviral-signaling protein isoform X1 [K12648]
  STING1 (115615641): stimulator of interferon genes protein [K12654]
  CARD9 (115616987): caspase recruitment domain-containing protein 9 [K12794]
  ALYREF (115616589): THO complex subunit 4 [K12881]
  SRSF1 (115601903): serine/arginine-rich splicing factor 1 [K12890]
  SRSF2 (115616794): serine/arginine-rich splicing factor 2 [K12891]
  SRSF3 (115602251): serine/arginine-rich splicing factor 3 [K12892]
  SRSF5 (115606202): serine/arginine-rich splicing factor 5 isoform X1 [K12893]
  115606840: serine/arginine-rich splicing factor 5-like [K12893]
  SRSF6 (115615147): serine/arginine-rich splicing factor 6 [K12893]
  SRSF4 (115615793): serine/arginine-rich splicing factor 4 isoform X1 [K12893]
  SRSF7 (115609932): serine/arginine-rich splicing factor 7 [K12896]
  115609933: serine/arginine-rich splicing factor 7-like isoform X1 [K12896]
  BAK1 (115602411): bcl-2 homologous antagonist/killer [K14021]
  NXF1 (115602980): nuclear RNA export factor 1 isoform X1 [K14284]
  HCFC1 (115602835): LOW QUALITY PROTEIN: host cell factor 1 [K14966]
  SRPK1 (115602378): SRSF protein kinase 1 isoform X1 [K15409; EC 2.7.11.1]
  CFP (115603473): complement factor properdin [K15412]
  115603869: inhibitor of apoptosis protein-like isoform X1 [K16060]
  EIF2AK2 (115613970): interferon-induced, double-stranded RNA-activated protein kinase isoform X1 [K16195; EC 2.7.11.1]
  CGAS (115609556): cyclic GMP-AMP synthase [K17834; EC 2.7.7.86]
  HCFC2 (115605152): host cell factor 2 isoform X1 [K27390]
